Coenzyme metabolism > NAD/NADP biosynthesis > nicotinamide/nicotinate mononucleotide adenylyltransferase
Triticum aestivum, MapMan bin assignment (PLAZA 5.0)

Identifier: 7.9.3
Parent bin: Coenzyme metabolism > NAD/NADP biosynthesis

Genes assigned to this bin (2):
- LOC123146115 (nicotinamide/nicotinic acid mononucleotide adenylyltransferase)
- LOC123128953 (nicotinamide/nicotinic acid mononucleotide adenylyltransferase)
